Vesicle trafficking > exocytic trafficking > Exocyst complex > component EXO70
Davidia involucrata, MapMan bin assignment (PLAZA 5.0)

Identifier: 22.5.1.1
Parent bin: Vesicle trafficking > exocytic trafficking > Exocyst complex

Genes assigned to this bin (47):
Dinv00912, Dinv00913, Dinv04883, Dinv05787, Dinv08412, Dinv08591, Dinv08679, Dinv09675, Dinv11167, Dinv12291, Dinv12336, Dinv13574, Dinv13578, Dinv13580, Dinv13582, Dinv13584, Dinv13585, Dinv15434, Dinv15435, Dinv15436, Dinv15437, Dinv15438, Dinv15439, Dinv15440, Dinv15441,
Dinv17417, Dinv20412, Dinv20417, Dinv22206, Dinv22778, Dinv23137, Dinv23139, Dinv23362, Dinv25949, Dinv26282, Dinv28698, Dinv30713, Dinv31399, Dinv31753, Dinv33311, Dinv33827, Dinv35662, Dinv36146, Dinv37222, Dinv37793, Dinv37849, Dinv44949
